Tyrosine metabolism - Acidilobus saccharovorans
KEGG pathway asc00350
Organism: Acidilobus saccharovorans (Prokaryotes > Archaea > Thermoproteota > Acidilobus)
Genes are placed on KEGG's reference pathway by orthology. The organism may not use every step.
Only part of this genome's gene assignments is listed here.
Class: Metabolism > Amino acid metabolism

[Reactions]
* L-Tyrosine <=> 3-(4-Hydroxyphenyl)pyruvate. L-Tyrosine + 2-Oxoglutarate <=> 3-(4-Hydroxyphenyl)pyruvate + L-Glutamate (R00734, EC 2.6.1.1). Catalysed by aspartate aminotransferase: ASAC_0616, ASAC_0828.
* L-Tyrosine => Tyramine. L-Tyrosine <=> Tyramine + CO2 (R00736, EC 4.1.1.25). Catalysed by tyrosine decarboxylase / aspartate 1-decarboxylase: ASAC_0977.
* 3-Fumarylpyruvate => Pyruvate + Fumarate. 3-Fumarylpyruvate + H2O <=> Fumarate + Pyruvate (R01085, EC 3.7.1.5). Catalysed by acylpyruvate hydrolase: ASAC_0567.
